# Tyrosine metabolism - Azospirillum thermophilum
KEGG pathway azz00350
Organism: Azospirillum thermophilum (Prokaryotes > Bacteria > Alphaproteobacteria > Azospirillum)
Genes are placed on KEGG's reference pathway by orthology. The organism may not use every step.
Class: Metabolism > Amino acid metabolism

Tyrosine degradation, tyrosine => homogentisate (module M00044, complete in this genome):
(1) L-Tyrosine <=> 3-(4-Hydroxyphenyl)pyruvate. L-Tyrosine + 2-Oxoglutarate <=> 3-(4-Hydroxyphenyl)pyruvate + L-Glutamate (R00734, EC 2.6.1.1, 2.6.1.57, 2.6.1.9). Catalysed by aspartate aminotransferase: DEW08_16340; histidinol-phosphate aminotransferase: DEW08_12975, DEW08_22940; aromatic-amino-acid transaminase: DEW08_18735.
(2) 3-(4-Hydroxyphenyl)pyruvate => Homogentisate. 3-(4-Hydroxyphenyl)pyruvate + Oxygen <=> Homogentisate + CO2 (R02521, EC 1.13.11.27). Catalysed by 4-hydroxyphenylpyruvate dioxygenase: hppD (DEW08_19700).
(3) Homogentisate => 4-Maleylacetoacetate. Homogentisate + Oxygen <=> 4-Maleylacetoacetate (R02519, EC 1.13.11.5). Catalysed by homogentisate 1,2-dioxygenase: DEW08_07765, DEW08_20280.
(4) 4-Maleylacetoacetate <=> 4-Fumarylacetoacetate (R03181, EC 5.2.1.2). Catalysed by maleylacetoacetate isomerase: maiA (DEW08_07700).
(5) 4-Fumarylacetoacetate => Acetoacetate + Fumarate. Acetoacetate + Fumarate <=> 4-Fumarylacetoacetate + H2O (R01364, EC 3.7.1.2). Catalysed by fumarylacetoacetate (FAA) hydrolase: DEW08_07760.

Further reactions:
- L-Tyrosine => 3,4-Dihydroxy-L-phenylalanine. L-Tyrosine + Oxygen <=> 3,4-Dihydroxy-L-phenylalanine + H2O (R00731, EC 1.14.18.1). Catalysed by tyrosinase: DEW08_16130.
- 5,6-Dihydroxyindole => Indole-5,6-quinone. 2 5,6-Dihydroxyindole + Oxygen <=> 2 Indole-5,6-quinone + 2 H2O (R04884, EC 1.14.18.1). Catalysed by tyrosinase: DEW08_16130.
- Tyramine => 4-Hydroxyphenylacetaldehyde. Tyramine + H2O + Oxygen <=> 4-Hydroxyphenylacetaldehyde + Ammonia + Hydrogen peroxide (R02382, EC 1.4.3.4). Catalysed by monoamine oxidase: DEW08_18770.
- 3-Fumarylpyruvate => Pyruvate + Fumarate. 3-Fumarylpyruvate + H2O <=> Fumarate + Pyruvate (R01085, EC 3.7.1.20). Catalysed by fumarylpyruvate hydrolase: DEW08_07240.
- L-Tyrosine => Dopaquinone. 3,4-Dihydroxy-L-phenylalanine + L-Tyrosine + Oxygen <=> Dopaquinone + 3,4-Dihydroxy-L-phenylalanine + H2O (R02078, EC 1.14.18.1). Catalysed by tyrosinase: DEW08_16130.
- 2,4-Dihydroxyhept-2-enedioate => Succinate semialdehyde. Succinate semialdehyde + Pyruvate <=> 2,4-Dihydroxyhept-2-enedioate (R01647, EC 4.1.2.52). Catalysed by 4-hydroxy-2-oxoheptanedioate aldolase: DEW08_00965, DEW08_27925.
- Succinate semialdehyde => Succinate. Succinate semialdehyde + NAD+ + H2O <=> Succinate + NADH + H+ (R00713, EC 1.2.1.16). Catalysed by succinate-semialdehyde dehydrogenase / glutarate-semialdehyde dehydrogenase: DEW08_22755.
- Succinate semialdehyde => Succinate. Succinate semialdehyde + NADP+ + H2O <=> Succinate + NADPH + H+ (R00714, EC 1.2.1.16, 1.2.1.79). Catalysed by succinate-semialdehyde dehydrogenase / glutarate-semialdehyde dehydrogenase: DEW08_22755.
- Dopamine => 3,4-Dihydroxyphenylacetaldehyde. Dopamine + H2O + Oxygen <=> 3,4-Dihydroxyphenylacetaldehyde + Ammonia + Hydrogen peroxide (R04300, EC 1.4.3.4). Catalysed by monoamine oxidase: DEW08_18770.
- 3-Methoxytyramine => 3-Methoxy-4-hydroxyphenylacetaldehyde. 3-Methoxytyramine + H2O + Oxygen <=> 3-Methoxy-4-hydroxyphenylacetaldehyde + Hydrogen peroxide + Ammonia (R04890, EC 1.4.3.4). Catalysed by monoamine oxidase: DEW08_18770.
- L-Noradrenaline => 3,4-Dihydroxymandelaldehyde. L-Noradrenaline + H2O + Oxygen <=> 3,4-Dihydroxymandelaldehyde + Ammonia + Hydrogen peroxide (R02532, EC 1.4.3.4). Catalysed by monoamine oxidase: DEW08_18770.
- L-Normetanephrine => 3-Methoxy-4-hydroxyphenylglycolaldehyde. L-Normetanephrine + H2O + Oxygen <=> 3-Methoxy-4-hydroxyphenylglycolaldehyde + Ammonia + Hydrogen peroxide (R04893, EC 1.4.3.4). Catalysed by monoamine oxidase: DEW08_18770.
- L-Adrenaline => 3,4-Dihydroxymandelaldehyde. L-Adrenaline + H2O + Oxygen <=> 3,4-Dihydroxymandelaldehyde + Methylamine + Hydrogen peroxide (R02919, EC 1.4.3.4). Catalysed by monoamine oxidase: DEW08_18770.
- L-Metanephrine => 3-Methoxy-4-hydroxyphenylglycolaldehyde. L-Metanephrine + H2O + Oxygen <=> 3-Methoxy-4-hydroxyphenylglycolaldehyde + Hydrogen peroxide + Methylamine (R04894, EC 1.4.3.4). Catalysed by monoamine oxidase: DEW08_18770.
- (R)-3-(4-Hydroxyphenyl)lactate <=> 3-(4-Hydroxyphenyl)pyruvate. (R)-3-(4-Hydroxyphenyl)lactate + NAD+ <=> 3-(4-Hydroxyphenyl)pyruvate + NADH + H+ (R03337, EC 1.1.1.237). Catalysed by hydroxycarboxylate dehydrogenase B: DEW08_01245.
- (R)-3-(4-Hydroxyphenyl)lactate <=> 3-(4-Hydroxyphenyl)pyruvate. (R)-3-(4-Hydroxyphenyl)lactate + NADP+ <=> 3-(4-Hydroxyphenyl)pyruvate + NADPH + H+ (R03339, EC 1.1.1.237). Catalysed by hydroxycarboxylate dehydrogenase B: DEW08_01245.
- 3,4-Dihydroxyphenylethyleneglycol <=> 3,4-Dihydroxymandelaldehyde. 3,4-Dihydroxyphenylethyleneglycol + NAD+ <=> 3,4-Dihydroxymandelaldehyde + NADH + H+ (R04880, EC 1.1.1.1). Catalysed by S-(hydroxymethyl)glutathione dehydrogenase / alcohol dehydrogenase: DEW08_20065; acetaldehyde dehydrogenase / alcohol dehydrogenase: DEW08_05745.

Modules complete in this genome:
- Tyrosine degradation, tyrosine => homogentisate (M00044)
